A pathway in Mus musculus.

Steps of the pathway (the order is not curated; it follows the arrows of the diagram):
1. NAD -> Nicotinamide (catalysed by Cd38)
2. Nicotinamide -> Nicotinamide
3. Nicotinamide -> Nicotinamide ribotide (also taking part, side not shown in the drawing: PRPP)
4. Nicotinamide ribotide -> NAD (catalysed by Nmnat2)
5. NAD + Pyruvate -> NADH + Lactate + [Glycolysis] (with [Glycolysis])
6. NAD -> Nicotinamide (catalysed by (ART, Parp1), (Sirt1, Sirt2))
7. NAD -> NADP (catalysed by Nadk)
8. NADH -> [Malate/aspartate shuttle] [mitochondria]
9. NADH -> [Glyceraldehyde 3-phosphate shuttle] [mitochondria]
10. [Malate/aspartate shuttle] [mitochondria] -> NADH [mitochondria]
11. NADH [mitochondria] <-> NAD [mitochondria] (also taking part, side not shown in the drawing: [TCA Cycle] [mitochondria])
12. NAD [mitochondria] -> Nicotinamide [mitochondria] (catalysed by (Sirt3, Sirt4, Sirt5))
13. Nicotinamide [mitochondria] -> Nicotinamide mononucleotide [mitochondria] (catalysed by Nampt [mitochondria]; dashed line)
14. Nicotinamide mononucleotide [mitochondria] -> NAD [mitochondria] (catalysed by Nmnat3 [mitochondria]; dashed line)
15. [Glyceraldehyde 3-phosphate shuttle] [mitochondria] -> FADH2 [mitochondria]
16. FADH2 [mitochondria] -> FADH [mitochondria]
17. Nicotinamide -> Nicotinamide ribotide (catalysed by Nampt)
18. NADP <-> NADPH
19. NAD -> Nicotinamide ribotide (catalysed by Nt5e)
20. Nicotinamide ribotide -> Nicotinamide riboside (catalysed by Nt5e)
21. Nicotinamide riboside -> Nicotinamide riboside
22. Nicotinamide riboside -> Nicotinamide ribotide (also taking part, side not shown in the drawing: dATP; catalysed by Nrk)
23. L-Tryptophan -> L-Tryptophan [mitochondria]
24. L-Tryptophan [mitochondria] -> Nicotinic acid mononucleotide
25. Nicotinic acid mononucleotide -> NAD
26. Nicotinic acid -> Nicotinamide
27. Nicotinamide -> Nicotinic acid mononucleotide
28. NADH [nucleus] -> NADH (dashed line)
29. NADH [nucleus] <-> NAD [nucleus]
30. NAD [nucleus] -> NAD (dashed line)
31. NAD [nucleus] -> Nicotinamide [nucleus] (catalysed by Parp1 [nucleus], (Sirt1, Sirt2, Sirt5, Sirt6, Sirt7))
32. Nicotinamide [nucleus] -> Nicotinamide (dashed line)
33. Nicotinamide [nucleus] -> Nicotinamide ribotide [nucleus] (catalysed by Nampt [nucleus])
34. Nicotinamide ribotide [nucleus] -> NAD [nucleus] (catalysed by Nmnat1 [nucleus])

Gene products (16): Nt5e, Nadk, Nmnat1, Nampt, Nmnat2, Parp1, Nmnat3, Nrk, Cd38, Sirt1, Sirt2, Sirt5, Sirt6, Sirt7, Sirt3, Sirt4

Small molecules: PRPP, dATP, L-Tryptophan, NADP, Nicotinamide ribotide, NAD, FADH2, NADH, Nicotinic acid mononucleotide, FADH, Nicotinamide riboside, Pyruvate, Nicotinic acid, Nicotinamide, NADPH, Nicotinamide mononucleotide, Lactate

This is the pathway: NAD+ metabolism
Mus musculus pathway, WikiPathways WP3644
This pathway was inferred from Homo sapiens pathway WP3644.gpml (WP3644_r137776) with a 95.0% conversion rate.
Classified as: nicotinamide adenine dinucleotide metabolic pathway; classic metabolic pathway

NAD+ metabolism in different cellular compartments. The different precursors to intracellular NAD metabolism - tryptophan, nicotinic acid (NA), nicotinamide, NR, and NMN - are shown, along with their extra-cellular metabolism by CD38 and CD73. The cytoplasmic and nuclear NAD+ pools probably equilibrate by diffusion through the nuclear pore. However, the mitochondrial membrane is impermeable to both NAD+ and NADH. Reducing equivalents generated by glycolysis are transferred to the mitochondrial matrix via the malate/aspartate shuttle and the glyceraldehyde-3-phosphate shuttle. The resulting mitochondrial NADH (malate/aspartate shuttle) is oxidized by complex I in the electron transport chain, whereas the resulting FADH2 (glyceraldehyde-3-phosphate shuttle) is oxidized by complex II. In each of the three compartments, different NAD+-consuming enzymes lead to the generation of nicotinamide, which is recycled via the NAD+ salvage pathway. Different forms of the NMNAT enzyme and sirtuins are localized in different compartments. The nature of the salvage pathway for NAD+ in mitochondria has not been fully resolved, although NMNAT3 has been found in mitochondria.

Proteins on this pathway have targeted assays available via the CPTAC Assay Portal.

Linked pathways: Glycolysis; TCA Cycle; Glyceraldehyde 3-phosphate shuttle; Malate/aspartate shuttle
Diagram labels: Cytoplasm; Mitochondria; Electron transport chain; Nucleus
References:
- Verdin E (2015) NAD⁺ in aging, metabolism, and neurodegeneration. Science. PMID 26785480